Taf2
Organism: Rattus norvegicus (translated from human by orthology)
Evidence: text mining, prediction, high-throughput screens or automatic expansion of pathway diagrams; not curated as such by hand
Identifier: F1LNY6

Text-mined or predicted regulation:
- A6JJR8 acts on Taf2 [NetworKIN; PMID 17570479]
- Cdk1 (Cyclin-dependent kinase 1) acts on Taf2 [NetworKIN; PMID 17570479]
- Csnk2a2 acts on Taf2 [NetworKIN; PMID 17570479]
- Gsk3b acts on Taf2 [NetworKIN; PMID 17570479]
- Rps6ka3 acts on Taf2 [NetworKIN; PMID 17570479]
- A0A8I6A7Z0 induces transcription of Taf2 [ExTRI; PMID 8389001]
- Taf1 induces transcription of Taf2 [ExTRI; PMID 8389001]
- Transcription factors without a cited paper, each regulates transcription of Taf2: A0A8I5ZMQ8, A6KC47, Foxa1, Gata3, Hnf4a, Runx1 [PAZAR, DoRothEA confidence D]; Elf5 [ReMap, DoRothEA confidence D]; Nr2c2 [ARACNe-GTEx, JASPAR, ReMap, DoRothEA confidence B]